Protein homeostasis > proteolysis > metallopeptidase activities > FtsH endopeptidase activities > FtsH plastidial protease complexes > component FtsH1/2/5/6/8
Spirodela polyrhiza, MapMan bin assignment (PLAZA 5.0)

Identifier: 19.4.5.8.2.1
Parent bin: Protein homeostasis > proteolysis > metallopeptidase activities > FtsH endopeptidase activities > FtsH plastidial protease complexes

Genes assigned to this bin (4):
- Spipo11G0035500
- Spipo11G0039000
- Spipo17G0026100
- Spipo1G0081400
